Phosphatidylethanolamine biosynthesis in Streptomyces broussonetiae

Class: Phospholipid metabolism. Proteins placed by automatic annotation (unreviewed entries).

Sub-pathway: phosphatidylethanolamine from CDP-diacylglycerol
Step 2 of 2: phosphatidylserine decarboxylase (EC 4.1.1.65). Genes: psd (GQF42_34475, A0A6I6NFK1)
  a 1,2-diacyl-sn-glycero-3-phospho-L-serine + H(+) = a 1,2-diacyl-sn-glycero-3-phosphoethanolamine + CO2 [RHEA:20828]
